A KEGG organism pathway
Organism: Sutcliffiella cohnii (Prokaryotes > Bacteria > Bacilli > Sutcliffiella)
Derived from the reference map by orthology, which does not show that the pathway is active here.
Only part of this genome's gene assignments is listed here.

[Reactions]
  Acetyl-CoA => Acetoacetyl-CoA. 2 Acetyl-CoA <=> CoA + Acetoacetyl-CoA (R00238, EC 2.3.1.9). Catalysed by acetyl-CoA C-acetyltransferase: BC6307_04145, BC6307_14090, BC6307_22200.
  (R)-Methylmalonyl-CoA <=> Succinyl-CoA (R00833, EC 5.4.99.2). Catalysed by methylmalonyl-CoA mutase: BC6307_14545.
  Glycine => Ammonia. Glycine + Tetrahydrofolate + NAD+ <=> 5,10-Methylenetetrahydrofolate + Ammonia + CO2 + NADH + H+ (R01221, EC 1.4.1.27). Catalysed by dihydrolipoyl dehydrogenase: BC6307_13410, BC6307_14570.
  (S)-Malate <=> Glyoxylate. (S)-Malate + CoA <=> Acetyl-CoA + H2O + Glyoxylate (R00472, EC 2.3.3.9). Catalysed by malate synthase: BC6307_08920.
  L-Glutamate => L-Glutamine. ATP + L-Glutamate + Ammonia <=> ADP + Orthophosphate + L-Glutamine (R00253, EC 6.3.1.2). Catalysed by glutamine synthetase: BC6307_12165.
  Acetate => Acetyl-CoA. ATP + Acetate + CoA <=> AMP + Diphosphate + Acetyl-CoA (R00235, EC 6.2.1.1). Catalysed by acetyl-CoA synthetase: BC6307_17070, BC6307_20040.
  N-Formylderivatives => Formate. L-Formylkynurenine + H2O <=> Formate + L-Kynurenine (R01959, EC 3.5.1.9). Catalysed by arylformamidase: BC6307_07710.

Name of this pathway: Glyoxylate and dicarboxylate metabolism - Sutcliffiella cohnii
KEGG pathway bcoh00630
Class: Metabolism > Carbohydrate metabolism

[Modules complete in this genome]
  Glyoxylate cycle (M00012)
